# Ccnc
Organism: Mus musculus (translated from human by orthology)
Modification: phosphorylation
Protein name: Cyclin-C

Substrates and sites (the sources may list a subunit or partner of the modifying enzyme):
E2f1: Ser375 [SIGNOR; PMID 18794899, 22945643]
H3-3a; H3-3b: Ser11 [SIGNOR; PMID 18418385]
H3c1; H3c8; H3c10; H3c11: Ser11 [SIGNOR; PMID 18418385]
H3c2; H3c3; H3c4; H3c6; H3c7; H3c13; H3c14; H3c15: Ser11 [SIGNOR; PMID 18418385]
Rb1: Ser804 [SIGNOR; PMID 15084261]
Smad1: Ser187 [SIGNOR; PMID 19914161]; Ser195 [SIGNOR; PMID 19914161, 19914168]; Ser206 [SIGNOR; PMID 19914161]; Ser214 [SIGNOR; PMID 19914161, 19914168]
Smad3: Thr179 [SIGNOR; PMID 19914161]; Ser208 [SIGNOR; PMID 19914161]; Ser213 [SIGNOR; PMID 19914161, 19914168]
Stat1: Ser727 [SIGNOR; PMID 29239838]
Tfcp2: Ser309 [SIGNOR; PMID 19237534]